Pentose phosphate pathway in Ilyobacter polytropus DSM 2926

Genome GCF_000165505.1 (Fusobacteriota); 5 of 8 orthologous groups present.

- Zwf, Glucose-6-phosphate dehydrogenase (COG0364; EC 1.1.1.49): ILYOP_RS14275 (WP_013389194.1, 522 aa)
  D-glucose 6-phosphate + NADP(+) = 6-phospho-D-glucono-1,5-lactone + NADPH + H(+)
- Pgl, 6-phosphogluconolactonase (COG0363; EC 3.1.1.31): ILYOP_RS06485 (WP_013387736.1, 277 aa), ILYOP_RS14270 (WP_013389193.1, 221 aa)
  6-phospho-D-glucono-1,5-lactone + H2O = 6-phospho-D-gluconate + H(+)
- Rpe, Ribulose-5-phosphate 3-epimerase (COG0036; EC 5.1.3.1): ILYOP_RS06625 (WP_013387764.1, 209 aa)
  D-ribulose 5-phosphate = D-xylulose 5-phosphate
- RpiB, Ribose 5-phosphate isomerase B (COG0698; EC 5.3.1.6): ILYOP_RS05085 (WP_013387454.1, 151 aa)
  aldehydo-D-ribose 5-phosphate = D-ribulose 5-phosphate
- TalB, Transaldolase (COG0176; EC 2.2.1.2): ILYOP_RS12850 (WP_013388933.1, 362 aa)
  D-sedoheptulose 7-phosphate + D-glyceraldehyde 3-phosphate = D-erythrose 4-phosphate + beta-D-fructose 6-phosphate
Not found in this genome: Gnd (COG0362), RpiA (COG0120), TktA (COG0021)
